Organism: Falsiroseomonas stagni DSM 19981. Proteins placed by automatic annotation (unreviewed entries).

Member: UDP-glucose 4-epimerase (EC 5.1.3.2). Genes: SAMN02745775_105137 (A0A1I4BCW4)
  UDP-alpha-D-glucose = UDP-alpha-D-galactose [RHEA:22168]

Pathway: galactose metabolism (carbohydrate metabolism) in Falsiroseomonas stagni DSM 19981.
